# Hippo signaling pathway - multiple species - Dasypus novemcinctus (nine-banded armadillo)
KEGG pathway dnm04392
Organism: Dasypus novemcinctus (nine-banded armadillo) (Eukaryotes > Animals > Mammals > other Eutheria)
Projected from a reference pathway through KEGG orthologs, so not all of it need apply to this organism.
Class: Environmental Information Processing > Signal transduction

Interactions and regulation (reference wiring, genes placed by orthology):
DCHS2/DCHS1 indirectly activates the complex of WWC1 + NF2/101443502 [NF2] + FRMD1/FRMD6.
RASSF1 activates STK3.
STK3 activates LATS1/LATS2 and MOB1B/MOB1A by phosphorylation.
LATS1/LATS2 inhibits YAP1/WWTR1 by phosphorylation.
RASSF6 inhibits STK3.
FAT4 indirectly activates the complex of WWC1 + NF2/101443502 [NF2] + FRMD1/FRMD6.
CSNK1E indirectly activates the complex of WWC1 + NF2/101443502 [NF2] + FRMD1/FRMD6.
WWC1 indirectly activates the complex of SAV1 + STK3.
RASSF4/RASSF2 inhibits STK3.
LATS1/LATS2 inhibits YAP1 by phosphorylation.
AJUBA/LIMD1/WTIP inhibits SAV1 and LATS1/LATS2.
YAP1/WWTR1 binds TEAD1 group (TEAD1, TEAD2, TEAD3, TEAD4).
DCHS2/DCHS1 indirectly activates the complex of WWC1 + NF2/101443502 [NF2].
FAT4 indirectly activates the complex of WWC1 + NF2/101443502 [NF2].
CSNK1E indirectly activates the complex of WWC1 + NF2/101443502 [NF2].
WWC1 indirectly activates the complex of SAV1 + STK3.
YAP1 binds TEAD1 group.
LATS1/LATS2 inhibits YAP1.
PAK1 indirectly activates TEAD1 group.

Genes:
PAK1 (101435652): serine/threonine-protein kinase PAK 1 [K04409; EC 2.7.11.1]
STK3 (101419458): serine/threonine-protein kinase 3 [K04412]
MOB1B (101427293): MOB kinase activator 1 [K06685]
MOB1A (101436639): MOB kinase activator 1 [K06685]
LATS1 (101433228): serine/threonine-protein kinase LATS1/2 [K08791; EC 2.7.11.1]
LATS2 (101447909): serine/threonine-protein kinase LATS1/2 [K08791; EC 2.7.11.1]
CSNK1E (101437182): casein kinase I isoform X1 [K08960; EC 2.7.11.1]
TEAD1 (101415370): transcriptional enhancer factor TEF-1 isoform X1 [K09448]
TEAD2 (101422235): transcriptional enhancer factor TEF-4 isoform X1 [K09448]
TEAD3 (101430355): transcriptional enhancer factor TEF-5 [K09448]
TEAD4 (101432831): transcriptional enhancer factor TEF-3 isoform X1 [K09448]
RASSF1 (101418835): Ras association domain-containing protein 1 [K09850]
RASSF4 (101428361): Ras association domain-containing protein 2/4 [K09851]
RASSF2 (101436609): Ras association domain-containing protein 2/4 [K09851]
RASSF6 (101440178): Ras association domain-containing protein 6 [K09854]
DCHS2 (101441043): protocadherin-16/23 [K16507]
DCHS1 (101443727): protocadherin-16/23 [K16507]
FAT4 (101416826): protocadherin Fat 4 [K16669]
AJUBA (101415383): LIM domain-containing protein ajuba isoform X1 [K16682]
LIMD1 (101440756): LIM domain-containing protein 1 [K16682]
WTIP (101447170): Wilms tumor protein 1-interacting protein isoform X1 [K16682]
NF2 (101415277): merlin isoform X1 [K16684]
101443502: merlin-like isoform X1 [K16684]
WWC1 (101420157): protein KIBRA [K16685]
SAV1 (101422072): scaffold protein salvador [K16686]
YAP1 (101424840): transcriptional coactivator YAP1 [K16687]
WWTR1 (101427701): WW domain-containing transcription regulator protein 1 [K16820]
FRMD1 (101433431): FERM domain-containing protein 1 [K16821]
FRMD6 (101414033): FERM domain-containing protein 6 [K16822]
